Peptidoglycan biosynthesis in Brachybacterium paraconglomeratum

Class: Cell wall biogenesis. Proteins placed by automatic annotation (unreviewed entries).

Member: D-alanine--D-alanine ligase (EC 6.3.2.4). Genes: ddl (DS079_04230, A0A3R8X7A4)
  2 D-alanine + ATP = D-alanyl-D-alanine + ADP + phosphate + H(+) [RHEA:11224]
Member: UDP-N-acetylmuramate dehydrogenase (EC 1.3.1.98). Genes: murB (DS079_12915, A0A426SI73)
  UDP-N-acetyl-alpha-D-muramate + NADP(+) = UDP-N-acetyl-3-O-(1-carboxyvinyl)-alpha-D-glucosamine + NADPH + H(+) [RHEA:12248]
Member: glutamate racemase (EC 5.1.1.3). Genes: murI (DS079_12275, A0A426SHV3)
  L-glutamate = D-glutamate [RHEA:12813]
Member: UDP-N-acetylmuramoyl-L-alanine--D-glutamate ligase (EC 6.3.2.9). Genes: murD (DS079_01480, A0A3R8QW32)
  UDP-N-acetyl-alpha-D-muramoyl-L-alanine + D-glutamate + ATP = UDP-N-acetyl-alpha-D-muramoyl-L-alanyl-D-glutamate + ADP + phosphate + H(+) [RHEA:16429]
Member: UDP-N-acetylglucosamine 1-carboxyvinyltransferase (EC 2.5.1.7). Genes: murA (DS079_04210, A0A426SN33)
  phosphoenolpyruvate + UDP-N-acetyl-alpha-D-glucosamine = UDP-N-acetyl-3-O-(1-carboxyvinyl)-alpha-D-glucosamine + phosphate [RHEA:18681]
Member: UDP-N-acetylmuramate--L-alanine ligase (EC 6.3.2.8). Genes: murC (DS079_01465, A0A426SPA4)
  UDP-N-acetyl-alpha-D-muramate + L-alanine + ATP = UDP-N-acetyl-alpha-D-muramoyl-L-alanine + ADP + phosphate + H(+) [RHEA:23372]
Member: UDP-N-acetylmuramoyl-L-alanyl-D-glutamate--2,6-diaminopimelate ligase (EC 6.3.2.13). Genes: murE (DS079_01495, A0A426SP95)
  UDP-N-acetyl-alpha-D-muramoyl-L-alanyl-D-glutamate + meso-2,6-diaminopimelate + ATP = UDP-N-acetyl-alpha-D-muramoyl-L-alanyl-gamma-D-glutamyl-meso-2,6-diaminopimelate + ADP + phosphate + H(+) [RHEA:23676]
Member: UDP-N-acetylmuramoyl-tripeptide--D-alanyl-D-alanine ligase (EC 6.3.2.10). Genes: murF (DS079_01490, A0A3R8QQW4)
  D-alanyl-D-alanine + UDP-N-acetyl-alpha-D-muramoyl-L-alanyl-gamma-D-glutamyl-meso-2,6-diaminopimelate + ATP = UDP-N-acetyl-alpha-D-muramoyl-L-alanyl-gamma-D-glutamyl-meso-2,6-diaminopimeloyl-D-alanyl-D-alanine + ADP + phosphate + H(+) [RHEA:28374]
Member: phospho-N-acetylmuramoyl-pentapeptide-transferase (EC 2.7.8.13). Genes: mraY (DS079_01485, A0A3R8RRQ9)
  UDP-N-acetyl-alpha-D-muramoyl-L-alanyl-gamma-D-glutamyl-meso-2,6-diaminopimeloyl-D-alanyl-D-alanine + di-trans,octa-cis-undecaprenyl phosphate = di-trans,octa-cis-undecaprenyl diphospho-N-acetyl-alpha-D-muramoyl-L-alanyl-D-glutamyl-meso-2,6-diaminopimeloyl-D-alanyl-D-alanine + UMP [RHEA:28386]
Member: undecaprenyldiphospho-muramoylpentapeptide beta-N-acetylglucosaminyltransferase (EC 2.4.1.227). Genes: murG (DS079_01470, A0A3R8SRZ0)
  di-trans,octa-cis-undecaprenyl diphospho-N-acetyl-alpha-D-muramoyl-L-alanyl-D-glutamyl-meso-2,6-diaminopimeloyl-D-alanyl-D-alanine + UDP-N-acetyl-alpha-D-glucosamine = di-trans,octa-cis-undecaprenyl diphospho-[N-acetyl-alpha-D-glucosaminyl-(1->4)]-N-acetyl-alpha-D-muramoyl-L-alanyl-D-glutamyl-meso-2,6-diaminopimeloyl-D-alanyl-D-alanine + UDP + H(+) [RHEA:31227]
Other members. Genes: DS079_01710 (A0A3R8SS20), DS079_10005 (A0A426SK34)
